Organism: Pseudooctadecabacter jejudonensis. Proteins placed by automatic annotation (unreviewed entries).

Sub-pathway: 2-oxobutanoate from L-threonine
Step 1 of 1: L-serine ammonia-lyase (EC 4.3.1.17). Genes: tdcB_1 (PSJ8397_01171, A0A1Y5RZJ2)
  L-serine = pyruvate + NH4(+) [RHEA:19169]

Sub-pathway: 2-oxobutanoate from pyruvate
Step 1 of 3: (R)-citramalate synthase (EC 2.3.3.21). Genes: leuA_1 (PSJ8397_00280, A0A1Y5RCY2)
  pyruvate + acetyl-CoA + H2O = (3R)-citramalate + CoA + H(+) [RHEA:19045]

Sub-pathway: L-isoleucine from 2-oxobutanoate
Step 1 of 4: acetolactate synthase (EC 2.2.1.6). Genes: ilvB (PSJ8397_03211, A0A1Y5TC17), ilvH (PSJ8397_03207, A0A1Y5TGY6)
  2 pyruvate + H(+) = (2S)-2-acetolactate + CO2 [RHEA:25249]
Step 2 of 4: ketol-acid reductoisomerase (NADP(+)) (EC 1.1.1.86); ketol-acid reductoisomerase [NAD(P)(+)] (EC 1.1.1.383). Genes: ilvC (PSJ8397_00858, A0A1Y5RSU5)
  (2R)-2,3-dihydroxy-3-methylbutanoate + NADP(+) = (2S)-2-acetolactate + NADPH + H(+) [RHEA:22068]
  (2R,3R)-2,3-dihydroxy-3-methylpentanoate + NADP(+) = (S)-2-ethyl-2-hydroxy-3-oxobutanoate + NADPH + H(+) [RHEA:13493]
Step 3 of 4: dihydroxy-acid dehydratase (EC 4.2.1.9). Genes: ilvD (PSJ8397_01358, A0A1Y5S2D6)
  (2R)-2,3-dihydroxy-3-methylbutanoate = 3-methyl-2-oxobutanoate + H2O [RHEA:24809]
  (2R,3R)-2,3-dihydroxy-3-methylpentanoate = (S)-3-methyl-2-oxopentanoate + H2O [RHEA:27694]
Step 4 of 4: branched-chain-amino-acid transaminase (EC 2.6.1.42). Genes: ilvE (PSJ8397_01698, A0A1Y5S9J9)
  L-valine + 2-oxoglutarate = 3-methyl-2-oxobutanoate + L-glutamate [RHEA:24813]
  L-leucine + 2-oxoglutarate = 4-methyl-2-oxopentanoate + L-glutamate [RHEA:18321]
  L-isoleucine + 2-oxoglutarate = (S)-3-methyl-2-oxopentanoate + L-glutamate [RHEA:24801]

Pathway: L-isoleucine biosynthesis (amino-acid biosynthesis) in Pseudooctadecabacter jejudonensis.
